A KEGG organism pathway
Organism: Weissella tructae WS08 (Prokaryotes > Bacteria > Bacilli > Weissella)
Derived from the reference map by orthology, which does not show that the pathway is active here.

Reaction sequence 1:
1) Acetyl-[acyl-carrier protein] + Malonyl-[acyl-carrier protein] => Acetoacetyl-[acp]. Acetyl-[acyl-carrier protein] + Malonyl-[acyl-carrier protein] <=> Acetoacetyl-[acp] + CO2 + Acyl-carrier protein (R04355, EC 2.3.1.179). Catalysed by 3-oxoacyl-[acyl-carrier-protein] synthase II: WS08_0564.
2) Acetoacetyl-[acp] <=> (3R)-3-Hydroxybutanoyl-[acyl-carrier protein]. (3R)-3-Hydroxybutanoyl-[acyl-carrier protein] + NADP+ <=> Acetoacetyl-[acp] + NADPH + H+ (R04533, EC 1.1.1.100). Catalysed by 3-oxoacyl-[acyl-carrier protein] reductase: WS08_0565.
3) (3R)-3-Hydroxybutanoyl-[acyl-carrier protein] <=> But-2-enoyl-[acyl-carrier protein]. (3R)-3-Hydroxybutanoyl-[acyl-carrier protein] <=> But-2-enoyl-[acyl-carrier protein] + H2O (R04428, EC 4.2.1.59). Catalysed by 3-hydroxyacyl-[acyl-carrier-protein] dehydratase: WS08_0562, WS08_0571.
4) But-2-enoyl-[acyl-carrier protein] <=> Butyryl-[acp]. Butyryl-[acp] + NAD+ <=> But-2-enoyl-[acyl-carrier protein] + NADH + H+ (R04429, EC 1.3.1.9). Catalysed by enoyl-[acyl-carrier protein] reductase II: WS08_0567.
5) Butyryl-[acp] + Malonyl-[acyl-carrier protein] => 3-Oxohexanoyl-[acp]. Butyryl-[acp] + Malonyl-[acyl-carrier protein] <=> 3-Oxohexanoyl-[acp] + CO2 + Acyl-carrier protein (R04952, EC 2.3.1.179). Catalysed by 3-oxoacyl-[acyl-carrier-protein] synthase II: WS08_0564.
6) 3-Oxohexanoyl-[acp] <=> (3R)-3-Hydroxyhexanoyl-[acyl-carrier protein]. (3R)-3-Hydroxyhexanoyl-[acyl-carrier protein] + NADP+ <=> 3-Oxohexanoyl-[acp] + NADPH + H+ (R04953, EC 1.1.1.100). Catalysed by 3-oxoacyl-[acyl-carrier protein] reductase: WS08_0565.
7) (3R)-3-Hydroxyhexanoyl-[acyl-carrier protein] <=> trans-Hex-2-enoyl-[acp]. (3R)-3-Hydroxyhexanoyl-[acyl-carrier protein] <=> trans-Hex-2-enoyl-[acp] + H2O (R04954, EC 4.2.1.59). Catalysed by 3-hydroxyacyl-[acyl-carrier-protein] dehydratase: WS08_0562, WS08_0571.
8) trans-Hex-2-enoyl-[acp] <=> Hexanoyl-[acp]. Hexanoyl-[acp] + NAD+ <=> trans-Hex-2-enoyl-[acp] + NADH + H+ (R04955, EC 1.3.1.9). Catalysed by enoyl-[acyl-carrier protein] reductase II: WS08_0567.
9) Hexanoyl-[acp] + Malonyl-[acyl-carrier protein] => 3-Oxooctanoyl-[acp]. Hexanoyl-[acp] + Malonyl-[acyl-carrier protein] <=> 3-Oxooctanoyl-[acp] + CO2 + Acyl-carrier protein (R04957, EC 2.3.1.179). Catalysed by 3-oxoacyl-[acyl-carrier-protein] synthase II: WS08_0564.
10) 3-Oxooctanoyl-[acp] <=> (3R)-3-Hydroxyoctanoyl-[acyl-carrier protein]. (3R)-3-Hydroxyoctanoyl-[acyl-carrier protein] + NADP+ <=> 3-Oxooctanoyl-[acp] + NADPH + H+ (R04536, EC 1.1.1.100). Catalysed by 3-oxoacyl-[acyl-carrier protein] reductase: WS08_0565.
11) (3R)-3-Hydroxyoctanoyl-[acyl-carrier protein] <=> trans-Oct-2-enoyl-[acp]. (3R)-3-Hydroxyoctanoyl-[acyl-carrier protein] <=> trans-Oct-2-enoyl-[acp] + H2O (R04537, EC 4.2.1.59). Catalysed by 3-hydroxyacyl-[acyl-carrier-protein] dehydratase: WS08_0562, WS08_0571.
12) trans-Oct-2-enoyl-[acp] <=> Octanoyl-[acp]. Octanoyl-[acp] + NAD+ <=> trans-Oct-2-enoyl-[acp] + NADH + H+ (R04958, EC 1.3.1.9). Catalysed by enoyl-[acyl-carrier protein] reductase II: WS08_0567.
13) Octanoyl-[acp] + Malonyl-[acyl-carrier protein] => 3-Oxodecanoyl-[acp]. Octanoyl-[acp] + Malonyl-[acyl-carrier protein] <=> 3-Oxodecanoyl-[acp] + CO2 + Acyl-carrier protein (R04960, EC 2.3.1.179). Catalysed by 3-oxoacyl-[acyl-carrier-protein] synthase II: WS08_0564.
14) 3-Oxodecanoyl-[acp] <=> (3R)-3-Hydroxydecanoyl-[acyl-carrier protein]. (3R)-3-Hydroxydecanoyl-[acyl-carrier protein] + NADP+ <=> 3-Oxodecanoyl-[acp] + NADPH (R04534, EC 1.1.1.100). Catalysed by 3-oxoacyl-[acyl-carrier protein] reductase: WS08_0565.
15) (3R)-3-Hydroxydecanoyl-[acyl-carrier protein] <=> trans-Dec-2-enoyl-[acp]. (3R)-3-Hydroxydecanoyl-[acyl-carrier protein] <=> trans-Dec-2-enoyl-[acp] + H2O (R04535, EC 4.2.1.59). Catalysed by 3-hydroxyacyl-[acyl-carrier-protein] dehydratase: WS08_0562, WS08_0571.
16) trans-Dec-2-enoyl-[acp] <=> Decanoyl-[acp]. Decanoyl-[acp] + NAD+ <=> trans-Dec-2-enoyl-[acp] + NADH + H+ (R04961, EC 1.3.1.9). Catalysed by enoyl-[acyl-carrier protein] reductase II: WS08_0567.
17) Decanoyl-[acp] + Malonyl-[acyl-carrier protein] => 3-Oxododecanoyl-[acp]. Decanoyl-[acp] + Malonyl-[acyl-carrier protein] <=> 3-Oxododecanoyl-[acp] + CO2 + Acyl-carrier protein (R04963, EC 2.3.1.179). Catalysed by 3-oxoacyl-[acyl-carrier-protein] synthase II: WS08_0564.
18) 3-Oxododecanoyl-[acp] <=> (3R)-3-Hydroxydodecanoyl-[acyl-carrier protein]. (3R)-3-Hydroxydodecanoyl-[acyl-carrier protein] + NADP+ <=> 3-Oxododecanoyl-[acp] + NADPH + H+ (R04964, EC 1.1.1.100). Catalysed by 3-oxoacyl-[acyl-carrier protein] reductase: WS08_0565.
19) (3R)-3-Hydroxydodecanoyl-[acyl-carrier protein] <=> trans-Dodec-2-enoyl-[acp]. (3R)-3-Hydroxydodecanoyl-[acyl-carrier protein] <=> trans-Dodec-2-enoyl-[acp] + H2O (R04965, EC 4.2.1.59). Catalysed by 3-hydroxyacyl-[acyl-carrier-protein] dehydratase: WS08_0562, WS08_0571.
20) trans-Dodec-2-enoyl-[acp] <=> Dodecanoyl-[acyl-carrier protein]. Dodecanoyl-[acyl-carrier protein] + NAD+ <=> trans-Dodec-2-enoyl-[acp] + NADH + H+ (R04724, EC 1.3.1.9). Catalysed by enoyl-[acyl-carrier protein] reductase II: WS08_0567.
21) Dodecanoyl-[acyl-carrier protein] + Malonyl-[acyl-carrier protein] => 3-Oxotetradecanoyl-[acp]. Dodecanoyl-[acyl-carrier protein] + Malonyl-[acyl-carrier protein] <=> 3-Oxotetradecanoyl-[acp] + CO2 + Acyl-carrier protein (R04726, EC 2.3.1.179). Catalysed by 3-oxoacyl-[acyl-carrier-protein] synthase II: WS08_0564.
22) 3-Oxotetradecanoyl-[acp] <=> (3R)-3-Hydroxytetradecanoyl-[acyl-carrier protein]. (3R)-3-Hydroxytetradecanoyl-[acyl-carrier protein] + NADP+ <=> 3-Oxotetradecanoyl-[acp] + NADPH + H+ (R04566, EC 1.1.1.100). Catalysed by 3-oxoacyl-[acyl-carrier protein] reductase: WS08_0565.
23) (3R)-3-Hydroxytetradecanoyl-[acyl-carrier protein] <=> trans-Tetradec-2-enoyl-[acp]. (3R)-3-Hydroxytetradecanoyl-[acyl-carrier protein] <=> trans-Tetradec-2-enoyl-[acp] + H2O (R04568, EC 4.2.1.59). Catalysed by 3-hydroxyacyl-[acyl-carrier-protein] dehydratase: WS08_0562, WS08_0571.
24) trans-Tetradec-2-enoyl-[acp] <=> Tetradecanoyl-[acp]. Tetradecanoyl-[acp] + NAD+ <=> trans-Tetradec-2-enoyl-[acp] + NADH + H+ (R04966, EC 1.3.1.9). Catalysed by enoyl-[acyl-carrier protein] reductase II: WS08_0567.
25) Tetradecanoyl-[acp] + Malonyl-[acyl-carrier protein] => 3-Oxohexadecanoyl-[acp]. Tetradecanoyl-[acp] + Malonyl-[acyl-carrier protein] <=> 3-Oxohexadecanoyl-[acp] + CO2 + Acyl-carrier protein (R04968, EC 2.3.1.179). Catalysed by 3-oxoacyl-[acyl-carrier-protein] synthase II: WS08_0564.
26) 3-Oxohexadecanoyl-[acp] <=> (3R)-3-Hydroxypalmitoyl-[acyl-carrier protein]. (3R)-3-Hydroxypalmitoyl-[acyl-carrier protein] + NADP+ <=> 3-Oxohexadecanoyl-[acp] + NADPH + H+ (R04543, EC 1.1.1.100). Catalysed by 3-oxoacyl-[acyl-carrier protein] reductase: WS08_0565.
27) (3R)-3-Hydroxypalmitoyl-[acyl-carrier protein] <=> trans-Hexadec-2-enoyl-[acp]. (3R)-3-Hydroxypalmitoyl-[acyl-carrier protein] <=> trans-Hexadec-2-enoyl-[acp] + H2O (R04544, EC 4.2.1.59). Catalysed by 3-hydroxyacyl-[acyl-carrier-protein] dehydratase: WS08_0562, WS08_0571.
28) trans-Hexadec-2-enoyl-[acp] <=> Hexadecanoyl-[acp]. Hexadecanoyl-[acp] + NAD+ <=> trans-Hexadec-2-enoyl-[acp] + NADH + H+ (R04969, EC 1.3.1.9). Catalysed by enoyl-[acyl-carrier protein] reductase II: WS08_0567.

Reaction sequence 2 (genes listed for only part of it):
1) Acetyl-CoA <=> Malonyl-CoA. ATP + Acetyl-CoA + HCO3- <=> ADP + Orthophosphate + Malonyl-CoA (R00742, EC 6.4.1.2). Catalysed by acetyl-CoA carboxylase, biotin carboxylase subunit: WS08_0561; acetyl-CoA carboxylase carboxyl transferase subunit alpha: WS08_0559; acetyl-CoA carboxylase carboxyl transferase subunit beta: WS08_0560; acetyl-CoA carboxylase biotin carboxyl carrier protein: WS08_0563.
2) Malonyl-CoA => Malonyl-[acyl-carrier protein]. Malonyl-CoA + Acyl-carrier protein <=> CoA + Malonyl-[acyl-carrier protein] (R01626, EC 2.3.1.39). Catalysed by [acyl-carrier-protein] S-malonyltransferase: WS08_0566.
3) From the substrate of step 1: Acetyl-CoA => Acetyl-[acyl-carrier protein]. Reaction R01624. No gene is listed for this step.
4) Acetyl-[acyl-carrier protein] + Malonyl-[acyl-carrier protein] => Acetoacetyl-[acp]. Reaction R04355 (WS08_0564), as in step 1 of reaction sequence 1.
* Alternative to steps 3-4: Acetyl-CoA + Malonyl-[acyl-carrier protein] => Acetoacetyl-[acp]. Acetyl-CoA + Malonyl-[acyl-carrier protein] <=> Acetoacetyl-[acp] + CoA + CO2 (R10707, EC 2.3.1.180). Catalysed by 3-oxoacyl-[acyl-carrier-protein] synthase III: WS08_0569.

Further reactions:
* Acyl-[acyl-carrier protein] + Malonyl-[acyl-carrier protein] => 3-Oxoacyl-[acyl-carrier protein]. Acyl-[acyl-carrier protein] + Malonyl-[acyl-carrier protein] <=> 3-Oxoacyl-[acyl-carrier protein] + CO2 + Acyl-carrier protein (R02768, EC 2.3.1.179). Catalysed by 3-oxoacyl-[acyl-carrier-protein] synthase II: WS08_0564.
* 3-Oxoacyl-[acyl-carrier protein] <=> (3R)-3-Hydroxyacyl-[acyl-carrier protein]. (3R)-3-Hydroxyacyl-[acyl-carrier protein] + NADP+ <=> 3-Oxoacyl-[acyl-carrier protein] + NADPH + H+ (R02767, EC 1.1.1.100). Catalysed by 3-oxoacyl-[acyl-carrier protein] reductase: WS08_0565.
* (3R)-3-Hydroxyacyl-[acyl-carrier protein] <=> trans-2,3-Dehydroacyl-[acyl-carrier protein]. (3R)-3-Hydroxyacyl-[acyl-carrier protein] <=> trans-2,3-Dehydroacyl-[acyl-carrier protein] + H2O (R10208, EC 4.2.1.59). Catalysed by 3-hydroxyacyl-[acyl-carrier-protein] dehydratase: WS08_0562, WS08_0571.
* trans-2,3-Dehydroacyl-[acyl-carrier protein] <=> Acyl-[acyl-carrier protein]. Acyl-[acyl-carrier protein] + NAD+ <=> trans-2,3-Dehydroacyl-[acyl-carrier protein] + NADH + H+ (R01403, EC 1.3.1.9). Catalysed by enoyl-[acyl-carrier protein] reductase II: WS08_0567.
* Hexadecanoyl-[acp] + Malonyl-[acyl-carrier protein] => 3-Oxostearoyl-[acp]. Hexadecanoyl-[acp] + Malonyl-[acyl-carrier protein] <=> 3-Oxostearoyl-[acp] + Acyl-carrier protein + CO2 (R07762, EC 2.3.1.179). Catalysed by 3-oxoacyl-[acyl-carrier-protein] synthase II: WS08_0564.
* 3-Oxostearoyl-[acp] <=> (3R)-3-Hydroxyoctadecanoyl-[acyl-carrier protein]. 3-Oxostearoyl-[acp] + NADPH + H+ <=> (3R)-3-Hydroxyoctadecanoyl-[acyl-carrier protein] + NADP+ (R07763, EC 1.1.1.100). Catalysed by 3-oxoacyl-[acyl-carrier protein] reductase: WS08_0565.
* (3R)-3-Hydroxyoctadecanoyl-[acyl-carrier protein] <=> (2E)-Octadecenoyl-[acp]. (3R)-3-Hydroxyoctadecanoyl-[acyl-carrier protein] <=> (2E)-Octadecenoyl-[acp] + H2O (R07764, EC 2.3.1.-, 4.2.1.-). Catalysed by 3-hydroxyacyl-[acyl-carrier-protein] dehydratase: WS08_0562, WS08_0571.
* (2E)-Octadecenoyl-[acp] <=> Octadecanoyl-[acyl-carrier protein]. (2E)-Octadecenoyl-[acp] + NADH + H+ <=> Octadecanoyl-[acyl-carrier protein] + NAD+ (R07765, EC 1.3.1.9). Catalysed by enoyl-[acyl-carrier protein] reductase II: WS08_0567.

Compounds on the reference map, across all species:
Acetyl-CoA; Malonyl-CoA; Palmitoyl-CoA; Acyl-[acyl-carrier protein]; Acyl-carrier protein; Hexadecanoic acid; Malonate; Long-chain fatty acid; 3-Oxoacyl-[acyl-carrier protein]; trans-2,3-Dehydroacyl-[acyl-carrier protein]; (9Z)-Octadecenoic acid; Oleoyl-[acyl-carrier protein]; Malonyl-[acyl-carrier protein]; (3R)-3-Hydroxyacyl-[acyl-carrier protein]; Octadecanoic acid; Decanoic acid; Dodecanoic acid; Long-chain acyl-CoA; Acetyl-[acyl-carrier protein]; Octadecanoyl-[acyl-carrier protein]; cis-Dec-3-enoyl-[acp]; But-2-enoyl-[acyl-carrier protein]; (3R)-3-Hydroxybutanoyl-[acyl-carrier protein]; (3R)-3-Hydroxydecanoyl-[acyl-carrier protein]; (3R)-3-Hydroxyoctanoyl-[acyl-carrier protein]; (3R)-3-Hydroxypalmitoyl-[acyl-carrier protein]; (3R)-3-Hydroxytetradecanoyl-[acyl-carrier protein]; Dodecanoyl-[acyl-carrier protein]; Acetoacetyl-[acp]; Butyryl-[acp]; 3-Oxohexanoyl-[acp]; (3R)-3-Hydroxyhexanoyl-[acyl-carrier protein]; trans-Hex-2-enoyl-[acp]; Hexanoyl-[acp]; 3-Oxooctanoyl-[acp]; trans-Oct-2-enoyl-[acp]; Octanoyl-[acp]; 3-Oxodecanoyl-[acp]; trans-Dec-2-enoyl-[acp]; Decanoyl-[acp]; 3-Oxododecanoyl-[acp]; (3R)-3-Hydroxydodecanoyl-[acyl-carrier protein]; trans-Dodec-2-enoyl-[acp]; 3-Oxotetradecanoyl-[acp]; trans-Tetradec-2-enoyl-[acp]; Tetradecanoyl-[acp]; 3-Oxohexadecanoyl-[acp]; trans-Hexadec-2-enoyl-[acp]; Hexadecanoyl-[acp]; Octanoic acid; Tetradecanoic acid; (9Z)-Hexadecenoic acid; 3-Oxostearoyl-[acp]; (3R)-3-Hydroxyoctadecanoyl-[acyl-carrier protein]; (2E)-Octadecenoyl-[acp]; Hexadecenoyl-[acyl-carrier protein]; Long-chain acyl-[acyl-carrier protein]; n-7 Unsaturated acyl-[acyl-carrier protein]

Name of this pathway: Fatty acid biosynthesis - Weissella tructae WS08
KEGG pathway wce00061
Class: Metabolism > Lipid metabolism

Modules complete in this genome:
* Fatty acid biosynthesis, initiation (M00082)
* Fatty acid biosynthesis, elongation (M00083)

Related pathways:
* Citrate cycle (TCA cycle); Fatty acid degradation; Mycolic acid biosynthesis; Glycerolipid metabolism; Glycerophospholipid metabolism; Pyruvate metabolism; Lipoic acid metabolism
